NAD(+) biosynthesis in Mangrovimicrobium sediminis

Class: Cofactor biosynthesis. Proteins placed by automatic annotation (unreviewed entries).

Sub-pathway: iminoaspartate from L-aspartate (oxidase route)
Step 1 of 1: L-aspartate oxidase (EC 1.4.3.16). Genes: nadB (E4634_05500, A0A4Z0M5D8)
  L-aspartate + O2 = iminosuccinate + H2O2 [RHEA:25876]

Sub-pathway: quinolinate from iminoaspartate
Step 1 of 1: quinolinate synthase (EC 2.5.1.72). Genes: nadA (E4634_08285, A0A4Z0M3V3)
  iminosuccinate + dihydroxyacetone phosphate = quinolinate + phosphate + 2 H2O + H(+) [RHEA:25888]

Sub-pathway: nicotinate D-ribonucleotide from quinolinate
Step 1 of 1: nicotinate-nucleotide diphosphorylase (carboxylating) (EC 2.4.2.19). Genes: E4634_07845 (A0A4Z0M352)
  nicotinate beta-D-ribonucleotide + CO2 + diphosphate = quinolinate + 5-phospho-alpha-D-ribose 1-diphosphate + 2 H(+) [RHEA:12733]

Sub-pathway: deamido-NAD(+) from nicotinate D-ribonucleotide
Step 1 of 1: nicotinate-nucleotide adenylyltransferase (EC 2.7.7.18). Genes: nadD (E4634_08980, A0A4Z0M462)
  nicotinate beta-D-ribonucleotide + ATP + H(+) = deamido-NAD(+) + diphosphate [RHEA:22860]

Sub-pathway: NAD(+) from deamido-NAD(+) (L-Gln route)
Step 1 of 1: NAD(+) synthase (glutamine-hydrolyzing) (EC 6.3.5.1). Genes: nadE (E4634_18165, A0A4Z0LWD5)
  deamido-NAD(+) + L-glutamine + ATP + H2O = L-glutamate + AMP + diphosphate + NAD(+) + H(+) [RHEA:24384]
